Organism: Caenorhabditis remanei. Proteins placed by automatic annotation (unreviewed entries).

Sub-pathway: S-methyl-5-thio-alpha-D-ribose 1-phosphate from S-methyl-5'-thioadenosine (phosphorylase route)
Step 1 of 1: S-methyl-5'-thioadenosine phosphorylase (EC 2.4.2.28). Genes: CRE_04126 (E3MN12)
  S-methyl-5'-thioadenosine + phosphate = 5-(methylsulfanyl)-alpha-D-ribose 1-phosphate + adenine [RHEA:11852]

Sub-pathway: L-methionine from S-methyl-5-thio-alpha-D-ribose 1-phosphate
Step 1 of 6: S-methyl-5-thioribose-1-phosphate isomerase (EC 5.3.1.23). Genes: CRE_18213 (E3NCI2)
  5-(methylsulfanyl)-alpha-D-ribose 1-phosphate = 5-(methylsulfanyl)-D-ribulose 1-phosphate [RHEA:19989]
Step 3 of 6: acireductone synthase (EC 3.1.3.77). Genes: CRE_27032 (E3LPV3)
  5-methylsulfanyl-2,3-dioxopentyl phosphate + H2O = 1,2-dihydroxy-5-(methylsulfanyl)pent-1-en-3-one + phosphate [RHEA:21700]
Step 5 of 6: acireductone dioxygenase (Ni(2+)-requiring) (EC 1.13.11.53); acireductone dioxygenase (Fe(2+)-requiring) (EC 1.13.11.54). Genes: CRE_14747 (E3MRQ1)
  1,2-dihydroxy-5-(methylsulfanyl)pent-1-en-3-one + O2 = 3-(methylsulfanyl)propanoate + CO + formate + 2 H(+) [RHEA:14161]
  1,2-dihydroxy-5-(methylsulfanyl)pent-1-en-3-one + O2 = 4-methylsulfanyl-2-oxobutanoate + formate + 2 H(+) [RHEA:24504]

Pathway: L-methionine biosynthesis via salvage pathway (amino-acid biosynthesis) in Caenorhabditis remanei.
